A KEGG organism pathway
Organism: Sphingobium chlorophenolicum (Prokaryotes > Bacteria > Alphaproteobacteria > Sphingobium)
Derived from the reference map by orthology, which does not show that the pathway is active here.

[Reaction sequence 1]
Step 1: L-Tyrosine <=> 3-(4-Hydroxyphenyl)pyruvate. L-Tyrosine + 2-Oxoglutarate <=> 3-(4-Hydroxyphenyl)pyruvate + L-Glutamate (R00734, EC 2.6.1.1, 2.6.1.9). Catalysed by aspartate aminotransferase: Sphch_1556; histidinol-phosphate aminotransferase: Sphch_1603, Sphch_1604, Sphch_2349.
Step 2: 3-(4-Hydroxyphenyl)pyruvate => Homogentisate. 3-(4-Hydroxyphenyl)pyruvate + Oxygen <=> Homogentisate + CO2 (R02521, EC 1.13.11.27). Catalysed by 4-hydroxyphenylpyruvate dioxygenase: Sphch_3215.
Step 3: Homogentisate => 4-Maleylacetoacetate. Homogentisate + Oxygen <=> 4-Maleylacetoacetate (R02519, EC 1.13.11.5). Catalysed by homogentisate 1,2-dioxygenase: Sphch_0441, Sphch_3305, Sphch_3716.
Step 4: 4-Maleylacetoacetate <=> 4-Fumarylacetoacetate (R03181, EC 5.2.1.2). Catalysed by maleylacetoacetate isomerase: Sphch_0443, Sphch_3359, Sphch_3718.
Step 5: 4-Fumarylacetoacetate => Acetoacetate + Fumarate. Acetoacetate + Fumarate <=> 4-Fumarylacetoacetate + H2O (R01364, EC 3.7.1.2). Catalysed by fumarylacetoacetase: Sphch_0442, Sphch_3717.

[Further reactions]
2-Hydroxy-5-carboxymethylmuconate semialdehyde <=> 5-Carboxymethyl-2-hydroxymuconate. 2-Hydroxy-5-carboxymethylmuconate semialdehyde + NAD+ + H2O <=> 5-Carboxymethyl-2-hydroxymuconate + NADH + H+ (R04418, EC 1.1.1.312). Catalysed by 2-hydroxy-4-carboxymuconate semialdehyde hemiacetal dehydrogenase: Sphch_3900.
3,4-Dihydroxyphenylacetaldehyde => 3,4-Dihydroxyphenylacetate. 3,4-Dihydroxyphenylacetaldehyde + NAD+ + H2O <=> 3,4-Dihydroxyphenylacetate + NADH + H+ (R03300, EC 1.2.1.39). Catalysed by phenylacetaldehyde dehydrogenase: Sphch_0440, Sphch_2126.
Tyramine => 4-Hydroxyphenylacetaldehyde. Tyramine + H2O + Oxygen <=> 4-Hydroxyphenylacetaldehyde + Ammonia + Hydrogen peroxide (R02382, EC 1.4.3.4). Catalysed by monoamine oxidase: Sphch_3959, Sphch_3967.
4-Hydroxyphenylacetaldehyde <=> 4-Hydroxyphenylacetate. 4-Hydroxyphenylacetaldehyde + NAD+ + H2O <=> 4-Hydroxyphenylacetate + NADH + H+ (R02695, EC 1.2.1.39). Catalysed by phenylacetaldehyde dehydrogenase: Sphch_0440, Sphch_2126.
2,5-Dihydroxybenzoate => Maleylpyruvate. 2,5-Dihydroxybenzoate + Oxygen <=> Maleylpyruvate (R02656, EC 1.13.11.4). Catalysed by gentisate 1,2-dioxygenase: Sphch_3357.
3-Fumarylpyruvate => Pyruvate + Fumarate. 3-Fumarylpyruvate + H2O <=> Fumarate + Pyruvate (R01085, EC 3.7.1.20, 3.7.1.5). Catalysed by acylpyruvate hydrolase: Sphch_3999; fumarylpyruvate hydrolase: Sphch_3358.
4-Hydroxyphenylacetaldehyde => 4-Hydroxyphenylethanol. 4-Hydroxyphenylethanol + NAD+ <=> 4-Hydroxyphenylacetaldehyde + NADH + H+ (R04304, EC 1.1.1.90). Catalysed by aryl-alcohol dehydrogenase: Sphch_3797, Sphch_3848.
2-Hydroxy-5-carboxymethylmuconate semialdehyde <=> 5-Carboxymethyl-2-hydroxymuconate. 2-Hydroxy-5-carboxymethylmuconate semialdehyde + NADP+ + H2O <=> 5-Carboxymethyl-2-hydroxymuconate + NADPH + H+ (R04419, EC 1.1.1.312). Catalysed by 2-hydroxy-4-carboxymuconate semialdehyde hemiacetal dehydrogenase: Sphch_3900.
Succinate semialdehyde => Succinate. Succinate semialdehyde + NAD+ + H2O <=> Succinate + NADH + H+ (R00713, EC 1.2.1.16). Catalysed by succinate-semialdehyde dehydrogenase / glutarate-semialdehyde dehydrogenase: Sphch_0450, Sphch_3080, Sphch_3471, Sphch_3972, Sphch_4065.
Succinate semialdehyde => Succinate. Succinate semialdehyde + NADP+ + H2O <=> Succinate + NADPH + H+ (R00714, EC 1.2.1.16, 1.2.1.79). Catalysed by succinate-semialdehyde dehydrogenase / glutarate-semialdehyde dehydrogenase: Sphch_0450, Sphch_3080, Sphch_3471, Sphch_3972, Sphch_4065.
Dopamine => 3,4-Dihydroxyphenylacetaldehyde. Dopamine + H2O + Oxygen <=> 3,4-Dihydroxyphenylacetaldehyde + Ammonia + Hydrogen peroxide (R04300, EC 1.4.3.4). Catalysed by monoamine oxidase: Sphch_3959, Sphch_3967.
3-Methoxytyramine => 3-Methoxy-4-hydroxyphenylacetaldehyde. 3-Methoxytyramine + H2O + Oxygen <=> 3-Methoxy-4-hydroxyphenylacetaldehyde + Hydrogen peroxide + Ammonia (R04890, EC 1.4.3.4). Catalysed by monoamine oxidase: Sphch_3959, Sphch_3967.
L-Noradrenaline => 3,4-Dihydroxymandelaldehyde. L-Noradrenaline + H2O + Oxygen <=> 3,4-Dihydroxymandelaldehyde + Ammonia + Hydrogen peroxide (R02532, EC 1.4.3.4). Catalysed by monoamine oxidase: Sphch_3959, Sphch_3967.
L-Normetanephrine => 3-Methoxy-4-hydroxyphenylglycolaldehyde. L-Normetanephrine + H2O + Oxygen <=> 3-Methoxy-4-hydroxyphenylglycolaldehyde + Ammonia + Hydrogen peroxide (R04893, EC 1.4.3.4). Catalysed by monoamine oxidase: Sphch_3959, Sphch_3967.
L-Adrenaline => 3,4-Dihydroxymandelaldehyde. L-Adrenaline + H2O + Oxygen <=> 3,4-Dihydroxymandelaldehyde + Methylamine + Hydrogen peroxide (R02919, EC 1.4.3.4). Catalysed by monoamine oxidase: Sphch_3959, Sphch_3967.
L-Metanephrine => 3-Methoxy-4-hydroxyphenylglycolaldehyde. L-Metanephrine + H2O + Oxygen <=> 3-Methoxy-4-hydroxyphenylglycolaldehyde + Hydrogen peroxide + Methylamine (R04894, EC 1.4.3.4). Catalysed by monoamine oxidase: Sphch_3959, Sphch_3967.
3,4-Dihydroxyphenylethyleneglycol <=> 3,4-Dihydroxymandelaldehyde. 3,4-Dihydroxyphenylethyleneglycol + NAD+ <=> 3,4-Dihydroxymandelaldehyde + NADH + H+ (R04880, EC 1.1.1.1). Catalysed by S-(hydroxymethyl)glutathione dehydrogenase / alcohol dehydrogenase: Sphch_3486, Sphch_3840; alcohol dehydrogenase, propanol-preferring: Sphch_0890, Sphch_4197.

[Compounds on the reference map, across all species]
Pyruvate; Succinate; L-Tyrosine; Fumarate; Phenol; Acetoacetate; Succinate semialdehyde; 3,4-Dihydroxy-L-phenylalanine; Tyramine; Hydroquinone; Homogentisate; L-Noradrenaline; 2,5-Dihydroxybenzoate; 4-Hydroxyphenylacetate; L-Adrenaline; 4-Coumarate; Dopaquinone; 4-Maleylacetoacetate; 3,5-Diiodo-L-tyrosine; 4-Fumarylacetoacetate; 3,4-Dihydroxyphenylacetate; 3-(4-Hydroxyphenyl)pyruvate; Maleic acid; L-Dopachrome; Thyroxine; Rosmarinate; Maleylpyruvate; N-Methyltyramine; Triiodothyronine; 3-Fumarylpyruvate; 3-Iodo-L-tyrosine; 2-Oxohept-3-enedioate; 4-Chlorophenylacetate; Dopamine; 4-Hydroxyphenylacetaldehyde; (R)-3-(4-Hydroxyphenyl)lactate; 3,4-Dihydroxyphenylacetaldehyde; 3-(3,4-Dihydroxyphenyl)pyruvate; 5-Carboxy-2-oxohept-3-enedioate; 5,6-Dihydroxyindole-2-carboxylate; 5-Carboxymethyl-2-hydroxymuconate; 3-Amino-3-(4-hydroxyphenyl)propanoate; 2-Hydroxy-5-carboxymethylmuconate semialdehyde; 4-(L-Alanin-3-yl)-2-hydroxy-cis,cis-muconate 6-semialdehyde; 5-(L-Alanin-3-yl)-2-hydroxy-cis,cis-muconate 6-semialdehyde; 4-Hydroxyphenylacetyl-CoA; 2-Hydroxy-3-(4-hydroxyphenyl)propenoate; 3,4-Dihydroxyphenylethyleneglycol; 3,4-Dihydroxymandelaldehyde; 5,6-Dihydroxyindole; Indole-5,6-quinone; 3,4-Dihydroxymandelate; 3-Methoxy-4-hydroxyphenylacetaldehyde; Homovanillate; 3-Methoxy-4-hydroxyphenylglycolaldehyde; 3-Methoxy-4-hydroxymandelate; Gentisate aldehyde; 3-Methoxytyramine; L-Metanephrine; L-Normetanephrine; 3-Hydroxyphenylacetate; 3-Methoxy-4-hydroxyphenylethyleneglycol; 4-Hydroxyphenylacetylglutamic acid; p-Hydroxyphenylacetylglycine; 2-Hydroxyhepta-2,4-dienedioate; 2-Carboxy-2,3-dihydro-5,6-dihydroxyindole; 4-Hydroxyphenylethanol; Salidroside; Stizolobate; Stizolobinate; Hordenine; 2,4-Dihydroxyhept-2-enedioate; 3,4-Dihydroxyphenylpropanoate; Cysteinyldopa; Phaeomelanin; Eumelanin; 5,6-Indolequinone-2-carboxylic acid; (R)-3-(3,4-Dihydroxyphenyl)lactate

Name of this pathway: Tyrosine metabolism - Sphingobium chlorophenolicum
KEGG pathway sch00350
Class: Metabolism > Amino acid metabolism

[Related pathways]
Citrate cycle (TCA cycle); Phenylalanine metabolism; Phenylalanine, tyrosine and tryptophan biosynthesis; Pyruvate metabolism; Dioxin degradation; Butanoate metabolism
